# ABC transporters - Burkholderia mallei NCTC 10247
KEGG pathway bmaz02010
Organism: Burkholderia mallei NCTC 10247 (Prokaryotes > Bacteria > Betaproteobacteria > Burkholderia)
Derived from the reference map by orthology, which does not show that the pathway is active here.
Class: Environmental Information Processing > Membrane transport

The ATP-binding cassette (ABC) transporters form one of the largest known protein families, and are widespread in bacteria, archaea, and eukaryotes. They couple ATP hydrolysis to active transport of a wide variety of substrates such as ions, sugars, lipids, sterols, peptides, proteins, and drugs. The structure of a prokaryotic ABC transporter usually consists of three components; typically two integral membrane proteins each having six transmembrane segments, two peripheral proteins that bind and hydrolyze ATP, and a periplasmic (or lipoprotein) substrate-binding protein. Many of the genes for the three components form operons as in fact observed in many bacterial and archaeal genomes. On the other hand, in a typical eukaryotic ABC transporter, the membrane spanning protein and the ATP-binding protein are fused, forming a multi-domain protein with the membrane-spanning domain (MSD) and the nucleotide-binding domain (NBD).

[Interactions and regulation (reference wiring, genes placed by orthology)]
  Sulfate/Thiosulfate is linked to the complex of cysA + cysW + cysT (relation type not given).
  Orthophosphate is linked to the complex of pstB + pstA + pstC + pstS (relation type not given).
  L-Lysine/L-Arginine/L-Ornithine is linked to the complex of BM44_1461 [argT]/BM44_319 [argT]/BM44_4962 [argT] + BM44_1588 [hisQ]/BM44_4239 [hisQ] + BM44_1451 [hisM]/BM44_1587 [hisM]/BM44_4240 [hisM] + BM44_1452 [hisP]/BM44_1586 [hisP]/BM44_4241 [hisP] (relation type not given).
  L-Glutamine is linked to the complex of BM44_3677 [glnQ] + BM44_3676 [glnP] + BM44_3675 [glnH] (relation type not given).
  Orthophosphoric monoester is linked to the complex of phnC + phnE (relation type not given).
  L-Histidine is linked to the complex of BM44_1452 [hisP]/BM44_1586 [hisP]/BM44_4241 [hisP] + BM44_1588 [hisQ]/BM44_4239 [hisQ] + BM44_1451 [hisM]/BM44_1587 [hisM]/BM44_4240 [hisM] + BM44_1589 [hisJ] (relation type not given).
  Capsular polysaccharide is linked to the complex of BM44_1057 [kpsM] + BM44_1059 [kpsT] + BM44_1056 [kpsE] (relation type not given).
  Lipopolysaccharide is linked to the complex of BM44_1355 [wzt] + BM44_1354 [wzm] (relation type not given).
  Taurine is linked to the complex of BM44_5036 [tauB] + BM44_5035 [tauC] + BM44_5037 [tauA] (relation type not given).
  Alkanesulfonate is linked to the complex of BM44_2248 [ssuB]/BM44_2284 [ssuB]/BM44_626 [ssuB] + BM44_2247 [ssuC]/BM44_2285 [ssuC]/BM44_625 [ssuC] + BM44_2250 [ssuA]/BM44_4182 [ssuA]/BM44_627 [ssuA] (relation type not given).
  L-Glutamate/L-Aspartate is linked to the complex of BM44_698 [gltL] + BM44_696 [gltJ] + BM44_697 [gltK] + gltI (relation type not given).
  Lipo-oligosaccharide is linked to the complex of nodI + BM44_2268 [nodJ] (relation type not given).
  Fe3+ is linked to the complex of BM44_2552 [afuC]/BM44_4552 [afuC] + BM44_2551 [afuB]/BM44_4551 [afuB] + BM44_2550 [afuA]/BM44_4550 [afuA] (relation type not given).
  Molybdate is linked to the complex of BM44_3399 [modC] + modB/BM44_3274 [modB] + modA/BM44_1309 [modA] (relation type not given).
  L-Cystine is linked to the complex of BM44_1215 [tcyC] + BM44_1216 [tcyB]/BM44_2298 [tcyB] + BM44_1217 [tcyA]/BM44_2297 [tcyA] (relation type not given).
  Lipoprotein is linked to the complex of lolD + BM44_1674 [lolC_E_F] (relation type not given).
  Putrescine is linked to the complex of BM44_2035 [potI] + BM44_2033 [potG] + BM44_2032 [potF] + BM44_2034 [potH] (relation type not given).
  2-Aminoethylphosphonate is linked to the complex of phnV + phnT + phnS + phnU (relation type not given).
  Lipopolysaccharide is linked to the complex of BM44_402 [lptB] + BM44_1521 [lptG] + BM44_1522 [lptF] (relation type not given).
  Maltose/Maltodextrin is linked to BM44_2891 [malK]/BM44_1224 [msmX]/BM44_4353 [msmX] (relation type not given).
  Betaine/Choline/L-Proline is linked to the complex of proV + choW + choX/BM44_4023 [proX]/BM44_4028 [proX] (relation type not given).
  Betaine/Choline/L-Proline is linked to the complex of BM44_2160 [opuA] + BM44_2159 [opuBD]/BM44_2162 [opuBD] + BM44_2158 [opuC] (relation type not given).
  Galactose oligosaccharide/Cyclomaltodextrin/Maltodextrin is linked to BM44_2891 [malK]/BM44_1224 [msmX]/BM44_4353 [msmX] (relation type not given).
  L-Valine/L-Leucine/L-Isoleucine is linked to the complex of BM44_2340 [livF] group (BM44_2340 [livF], BM44_2729 [livF], BM44_348 [livF], BM44_356 [livF], BM44_617 [livF]) + BM44_2341 [livG] group (BM44_2341 [livG], BM44_349 [livG], BM44_2730 [livG], BM44_357 [livG], BM44_616 [livG]) + BM44_2731 [livM]/BM44_353 [livM]/BM44_615 [livM] + BM44_2342 [livH] group (BM44_2342 [livH], BM44_350 [livH], BM44_354 [livH], BM44_614 [livH]) + BM44_1437 [livK] group (BM44_1437 [livK], BM44_2173 [livK], BM44_2605 [livK], BM44_324 [livK], BM44_351 [livK], BM44_355 [livK], BM44_385 [livK], BM44_4761 [livK], BM44_613 [livK]) (relation type not given).
  Melibiose/Raffinose/Isomaltotriose is linked to BM44_1224 [msmX]/BM44_4353 [msmX] (relation type not given).
  Mannitol/D-Sorbitol is linked to the complex of BM44_2891 [malK]/BM44_1224 [msmX]/BM44_4353 [msmX] + BM44_2893 [smoG] + BM44_2894 [smoF] + BM44_2895 [smoE] (relation type not given).
  D-Methionine is linked to the complex of BM44_2777 [metN]/BM44_4908 [metN] + BM44_2776 [metI]/BM44_4907 [metI] + BM44_2775 [metQ] group (BM44_2775 [metQ], BM44_476 [metQ], BM44_4910 [metQ], BM44_4966 [metQ]) (relation type not given).
  Urea is linked to the complex of urtE + urtD + urtC + urtB + BM44_1178 [urtA] (relation type not given).
  Sucrose/Maltose/alpha,alpha-Trehalose is linked to BM44_1224 [msmX]/BM44_4353 [msmX] (relation type not given).
  Oligopeptide is linked to the complex of BM44_3346 [oppF] + BM44_3347 [oppD] + BM44_3348 [oppC] + BM44_3349 [oppB] + BM44_3350 [oppA] (relation type not given).
  Dipeptide/Heme/5-Aminolevulinate is linked to the complex of BM44_5 [dppF] + BM44_4 [dppD] + BM44_2 [dppC] + BM44_1 [dppB] + BM44_3133 [dppA]/BM44_972 [dppA] (relation type not given).
  alpha,alpha-Trehalose/Maltose is linked to BM44_2891 [malK] (relation type not given).
  Glutathione is linked to the complex of nikE + gsiD + BM44_4444 [gsiC] + BM44_4445 [gsiB] (relation type not given).
  Cellobiose is linked to BM44_1224 [msmX]/BM44_4353 [msmX] (relation type not given).
  alpha-1,5-L-Arabinobiose/alpha-1,5-L-Arabinotriose/alpha-1,5-L-Arabinotetraose is linked to BM44_1224 [msmX]/BM44_4353 [msmX] (relation type not given).
  Chitobiose is linked to BM44_1224 [msmX]/BM44_4353 [msmX] (relation type not given).
  Phospholipid is linked to the complex of BM44_169 [mlaF]/BM44_556 [mlaF] + BM44_168 [mlaE]/BM44_557 [mlaE] + BM44_3696 [mlaC]/BM44_560 [mlaC] + BM44_170 [mlaD]/BM44_558 [mlaD] + BM44_561 [mlaB] (relation type not given).
  Fe(III)hydroxamate is linked to the complex of BM44_2204 [fhuD] + BM44_2206 [fhuB] + BM44_2207 [fhuC] (relation type not given).
  D-Glucose/D-Mannose is linked to the complex of BM44_1224 [msmX]/BM44_4353 [msmX] + BM44_1223 [gtsC] + BM44_1222 [gtsB] + BM44_1221 [gtsA] (relation type not given).
  L-Arabinose is linked to the complex of BM44_70 [araG] + BM44_69 [araH] + BM44_71 [araF] (relation type not given).
  AI-2/D-Ribose/D-Xylose is linked to the complex of BM44_2216 [rbsA]/BM44_4298 [rbsA] + BM44_2215 [rbsC]/BM44_4296 [rbsC]/BM44_4297 [rbsC] + BM44_2217 [rbsB]/BM44_4299 [rbsB]/BM44_4780 [rbsB] (relation type not given).
  Xylitol is linked to the complex of BM44_3928 [xltA] + BM44_3929 [xltB] + BM44_3930 [xltC] (relation type not given).
  sn-Glycerol 3-phosphate is linked to the complex of BM44_543 [ugpC] + BM44_542 [ugpE] + BM44_541 [ugpA] + BM44_540 [ugpB] (relation type not given).

[Genes]
  BM44_2262: sulfate ABC transporter, sulfate-binding family protein [K23163]
  cysT (BM44_2261): sulfate ABC transporter, permease protein CysT [K02046]
  cysW (BM44_2260): sulfate ABC transporter, permease protein CysW [K02047]
  cysA (BM44_2259): sulfate ABC transporter, ATP-binding family protein [K02045; EC 7.3.2.3]
  BM44_5037: substrate binding domain of ABC-type glycine betaine transport system family protein [K15551]
  BM44_5035: binding--dependent transport system inner membrane component family protein [K15552]
  BM44_5036: ABC transporter family protein [K10831; EC 7.6.2.7]
  BM44_2250: NMT1-like family protein [K15553]
  BM44_4182: ABC transporter, substrate-binding , aliphatic sulfonates family protein [K15553]
  BM44_627: bacterial extracellular solute-binding s, 3 family protein [K15553]
  BM44_2247: binding--dependent transport system inner membrane component family protein [K15554]
  BM44_2285: binding--dependent transport system inner membrane component family protein [K15554]
  BM44_625: binding--dependent transport system inner membrane component family protein [K15554]
  BM44_2248: ABC transporter family protein [K15555; EC 7.6.2.14]
  BM44_2284: ABC transporter family protein [K15555; EC 7.6.2.14]
  BM44_626: ABC transporter family protein [K15555; EC 7.6.2.14]
  BM44_1309: bacterial extracellular solute-binding family protein [K02020]
  modA (BM44_3397): molybdate ABC transporter, periplasmic molybdate-binding protein [K02020]
  BM44_3274: binding--dependent transport system inner membrane component family protein [K02018]
  modB (BM44_3398): molybdate ABC transporter, permease protein [K02018]
  BM44_3399: ABC transporter family protein [K02017; EC 7.3.2.5]
  BM44_2550: bacterial extracellular solute-binding family protein [K02012]
  BM44_4550: bacterial extracellular solute-binding family protein [K02012]
  BM44_2551: binding--dependent transport system inner membrane component family protein [K02011]
  BM44_4551: binding--dependent transport system inner membrane component family protein [K02011]
  BM44_2552: ABC transporter family protein [K02010; EC 7.2.2.7]
  BM44_4552: ABC transporter family protein [K02010; EC 7.2.2.7]
  BM44_2032: bacterial extracellular solute-binding family protein [K11073]
  BM44_2035: binding--dependent transport system inner membrane component family protein [K11074]
  BM44_2034: binding--dependent transport system inner membrane component family protein [K11075]
  BM44_2033: polyamine ABC transporter, ATP-binding family protein [K11076; EC 7.6.2.16]
  phnS (BM44_4877): 2-aminoethylphosphonate ABC transporter, 2-aminoethylphosphonate binding protein [K11081]
  phnV (BM44_4874): 2-aminoethylphosphonate ABC transport system, membrane component PhnV [K11082]
  phnU (BM44_4875): 2-aminoethylphosphonate ABC transporter, permease protein [K11083]
  phnT (BM44_4876): 2-aminoethylphosphonate ABC transport system, ATP-binding component PhnT [K11084]
  BM44_4023: substrate binding domain of ABC-type glycine betaine transport system family protein [K02002]
  BM44_4028: substrate binding domain of ABC-type glycine betaine transport system family protein [K02002]
  choX (BM44_4033): choline ABC transporter, periplasmic binding family protein [K02002]
  choX (BM44_4843): choline ABC transporter, periplasmic binding family protein [K02002]
  choW (BM44_4845): choline ABC transporter, permease protein [K02001]
  proV (BM44_4846): glycine betaine/L-proline transport ATP binding subunit [K02000; EC 7.6.2.9]
  BM44_2158: substrate binding domain of ABC-type glycine betaine transport system family protein [K05845]
  BM44_2159: binding--dependent transport system inner membrane component family protein [K05846]
  BM44_2162: binding--dependent transport system inner membrane component family protein [K05846]
  BM44_2160: ABC transporter family protein [K05847; EC 7.6.2.9]
  BM44_2891: ABC transporter family protein [K10111; EC 7.5.2.-]
  BM44_1224: ABC transporter family protein [K10112; EC 7.5.2.-]
  BM44_4353: ABC transporter family protein [K10112; EC 7.5.2.-]
  BM44_2895: bacterial extracellular solute-binding family protein [K10227]
  BM44_2894: binding--dependent transport system inner membrane component family protein [K10228]
  BM44_2893: binding--dependent transport system inner membrane component family protein [K10229]
  BM44_3696: putative signal peptide protein [K07323]
  BM44_560: putative signal peptide protein [K07323]
  BM44_170: mce related family protein [K02067]
  BM44_558: mce related family protein [K02067]
  BM44_168: hypothetical protein [K02066]
  BM44_557: hypothetical protein [K02066]
  BM44_561: STAS domain protein [K07122]
  BM44_169: ABC transporter family protein [K02065]
  BM44_556: ABC transporter family protein [K02065]
  BM44_1221: putative sugar-binding periplasmic protein [K17315]
  BM44_1222: binding--dependent transport system inner membrane component family protein [K17316]
  BM44_1223: binding--dependent transport system inner membrane component family protein [K17317]
  BM44_2217: periplasmic binding s and sugar binding domain of LacI family protein [K10439]
  BM44_4299: ABC sugar (Ribose) transporter, periplasmic substrate-binding subunit [K10439]
  BM44_4780: periplasmic binding s and sugar binding domain of LacI family protein [K10439]
  BM44_2215: branched-chain amino acid transport system / permease component family protein [K10440]
  BM44_4296: branched-chain amino acid transport system / permease component family protein [K10440]
  BM44_4297: putative membrane protein [K10440]
  BM44_2216: ABC transporter family protein [K10441; EC 7.5.2.7]
  BM44_4298: ABC transporter family protein [K10441; EC 7.5.2.7]
  BM44_71: periplasmic binding s and sugar binding domain of LacI family protein [K10537]
  BM44_69: branched-chain amino acid transport system / permease component family protein [K10538]
  BM44_70: ABC transporter family protein [K10539; EC 7.5.2.12]
  BM44_3930: periplasmic binding s and sugar binding domain of LacI family protein [K17205]
  BM44_3929: branched-chain amino acid transport system / permease component family protein [K17206]
  BM44_3928: ABC transporter family protein [K17207]
  BM44_540: bacterial extracellular solute-binding family protein [K05813]
  BM44_541: binding--dependent transport system inner membrane component family protein [K05814]
  BM44_542: binding--dependent transport system inner membrane component family protein [K05815]
  BM44_543: ABC transporter family protein [K05816; EC 7.6.2.10]
  pstS (BM44_2457): phosphate ABC transporter, phosphate-binding protein PstS [K02040]
  pstC (BM44_2456): phosphate ABC transporter, permease protein PstC [K02037]
  pstA (BM44_2455): phosphate ABC transporter, permease protein PstA [K02038]
  pstB (BM44_2454): phosphate ABC transporter, ATP-binding protein [K02036; EC 7.3.2.1]
  phnE (BM44_718): phosphonate ABC transporter, permease protein PhnE [K02042]
  phnC (BM44_721): phosphonate ABC transporter, ATP-binding protein [K02041; EC 7.3.2.2]
  BM44_1461: lysine-arginine-ornithine-binding periplasmic family protein [K10013]
  BM44_319: bacterial extracellular solute-binding s, 3 family protein [K10013]
  BM44_4962: lysine-arginine-ornithine-binding periplasmic family protein [K10013]
  BM44_1451: amino ABC transporter, permease , 3-TM region, His/Glu/Gln/Arg/opine family domain protein [K10015]
  BM44_1587: amino ABC transporter, permease , 3-TM region, His/Glu/Gln/Arg/opine family domain protein [K10015]
  BM44_4240: amino ABC transporter, permease , 3-TM region, His/Glu/Gln/Arg/opine family domain protein [K10015]
  BM44_1588: amino ABC transporter, permease , 3-TM region, His/Glu/Gln/Arg/opine family domain protein [K10016]
  BM44_4239: amino ABC transporter, permease , 3-TM region, His/Glu/Gln/Arg/opine family domain protein [K10016]
  BM44_1452: ABC transporter family protein [K10017; EC 7.4.2.1]
  BM44_1586: ABC transporter family protein [K10017; EC 7.4.2.1]
  BM44_4241: ABC transporter family protein [K10017; EC 7.4.2.1]
  BM44_1589: lysine-arginine-ornithine-binding periplasmic family protein [K10014]
  BM44_3675: bacterial extracellular solute-binding s, 3 family protein [K10036]
  BM44_3676: amino ABC transporter, permease , 3-TM region, His/Glu/Gln/Arg/opine family domain protein [K10037]
  BM44_3677: ABC transporter family protein [K10038; EC 7.4.2.1]
  gltI (BM44_695): glutamate/aspartate periplasmic-binding protein [K10001]
  BM44_697: amino ABC transporter, permease , 3-TM region, His/Glu/Gln/Arg/opine family domain protein [K10002]
  BM44_696: amino ABC transporter, permease , 3-TM region, His/Glu/Gln/Arg/opine family domain protein [K10003]
  BM44_698: ABC transporter family protein [K10004; EC 7.4.2.1]
  BM44_1217: bacterial extracellular solute-binding s, 3 family protein [K02424]
  BM44_2297: bacterial extracellular solute-binding s, 3 family protein [K02424]
  BM44_1216: amino ABC transporter, permease , 3-TM region, His/Glu/Gln/Arg/opine family domain protein [K10009]
  BM44_2298: amino ABC transporter, permease , 3-TM region, His/Glu/Gln/Arg/opine family domain protein [K10009]
  BM44_1215: ABC transporter family protein [K10010; EC 7.4.2.1]
  BM44_1437: receptor ligand binding region family protein [K01999]
  BM44_2173: receptor ligand binding region family protein [K01999]
  BM44_2605: periplasmic binding domain protein [K01999]
  BM44_324: receptor ligand binding region family protein [K01999]
  BM44_351: receptor ligand binding region family protein [K01999]
  BM44_355: branched-chain amino acid ABC transporter, periplasmic branched-chain amino acid-binding protein [K01999]
  BM44_385: receptor ligand binding region family protein [K01999]
  BM44_4761: receptor ligand binding region family protein [K01999]
  BM44_613: periplasmic binding domain protein [K01999]
  BM44_2342: branched-chain amino acid transport system / permease component family protein [K01997]
  BM44_350: branched-chain amino acid transport system / permease component family protein [K01997]
  BM44_354: branched-chain amino acid transport system / permease component family protein [K01997]
  BM44_614: branched-chain amino acid transport system / permease component family protein [K01997]
  BM44_2341: branched-chain amino acid transport system / permease component family protein [K01995]
  BM44_2731: branched-chain amino acid transport system / permease component family protein [K01998]
  BM44_349: branched-chain amino acid transport system / permease component family protein [K01995]
  BM44_353: branched-chain amino acid transport system / permease component family protein [K01998]
  BM44_615: branched-chain amino acid transport system / permease component family protein [K01998]
  BM44_2730: ABC transporter family protein [K01995]
  BM44_357: ABC transporter family protein [K01995]
  BM44_616: ABC transporter family protein [K01995]
  BM44_2340: ABC transporter family protein [K01996]
  BM44_2729: ABC transporter family protein [K01996]
  BM44_348: ABC transporter family protein [K01996]
  BM44_356: ABC transporter family protein [K01996]
  BM44_617: ABC transporter family protein [K01996]
  BM44_2775: lipo, YaeC family protein [K02073]
  BM44_476: lipo, YaeC family protein [K02073]
  BM44_4910: NLPA lipofamily protein [K02073]
  BM44_4966: lipo, YaeC family protein [K02073]
  BM44_2776: binding--dependent transport system inner membrane component family protein [K02072]
  BM44_4907: binding--dependent transport system inner membrane component family protein [K02072]
  BM44_2777: ABC transporter family protein [K02071]
  BM44_4908: ABC transporter family protein [K02071]
  BM44_1178: periplasmic binding domain protein [K11959]
  urtB (BM44_1177): urea ABC transporter, permease protein UrtB [K11960]
  urtC (BM44_1176): urea ABC transporter, permease protein UrtC [K11961]
  urtD (BM44_1175): urea ABC transporter, ATP-binding protein UrtD [K11962]
  urtE (BM44_1174): urea ABC transporter, ATP-binding protein UrtE [K11963]
  BM44_3350: bacterial extracellular solute-binding s, 5 Middle family protein [K15580]
  BM44_3349: binding--dependent transport system inner membrane component family protein [K15581]
  BM44_3348: binding--dependent transport system inner membrane component family protein [K15582]
  BM44_3347: hypothetical protein [K15583]
  BM44_3346: hypothetical protein [K10823]
  BM44_3133: bacterial extracellular solute-binding s, 5 Middle family protein [K12368]
  BM44_972: bacterial extracellular solute-binding s, 5 Middle family protein [K12368]
  BM44_1: binding--dependent transport system inner membrane component family protein [K12369]
  BM44_2: binding--dependent transport system inner membrane component family protein [K12370]
  BM44_4: hypothetical protein [K12371]
  BM44_5: hypothetical protein [K12372]
  BM44_4445: bacterial extracellular solute-binding s, 5 Middle family protein [K13889]
  BM44_4444: binding--dependent transport system inner membrane component family protein [K13890]
  gsiD (BM44_4443): glutathione transport system permease protein gsiD [K13891]
  nikE (BM44_4446): nickel import ATP-binding protein NikE [K13892]
  BM44_1751: bacterial extracellular solute-binding s, 5 Middle family protein [K13893]
  BM44_1752: binding--dependent transport system inner membrane component family protein [K13894]
  BM44_1753: binding--dependent transport system inner membrane component family protein [K13895]
  nikE (BM44_1754): nickel import ATP-binding protein NikE [K13896]
  BM44_2204: periplasmic binding family protein [K23227]
  BM44_2206: fecCD transport family protein [K23228]
  BM44_2207: putative siderophore transport system ATP-binding protein YusV [K10829; EC 7.2.2.16]
  BM44_1056: chain length determinant family protein [K10107]
  BM44_1057: ABC-2 type transporter family protein [K09688]
  BM44_1059: ABC transporter family protein [K09689; EC 7.6.2.12]
  BM44_1354: ABC-2 type transporter family protein [K09690]
  BM44_1355: ABC transporter family protein [K09691; EC 7.5.2.14]
  BM44_2268: ABC-2 type transporter, NodJ family protein [K09694]
  nodI (BM44_2267): nodulation ABC transporter NodI [K09695]
  BM44_1674: liporeleasing system, transmembrane , LolC/E family protein [K09808]
  lolD (BM44_1675): liporeleasing system, ATP-binding protein [K09810; EC 7.6.2.-]
  BM44_1522: putative permease YjgP/YjgQ family protein [K07091]
  BM44_1521: putative permease YjgP/YjgQ family protein [K11720]
  BM44_402: ABC transporter family protein [K06861; EC 7.5.2.5]
  msbA (BM44_2675): lipid A export permease/ATP-binding protein MsbA [K11085; EC 7.5.2.6]
  BM44_207: ABC transporter family protein [K13409]
  BM44_4417: ABC transporter family protein [K13409]
  BM44_874: ABC transporter family protein [K24821]
  BM44_2202: cyclic peptide transporter family protein [K06160]
  BM44_551: ABC transporter family protein [K02471]
